Organism: Rattus norvegicus (translated from human by orthology)

Regulation collected from pathway and interaction resources:
- Egfr acts on [this gene product] [HPRD, PhosphoPoint, SPIKE; PMID 16263120]

Target: Cmtm8
Identifier: F7F866